Organism: Rattus norvegicus (translated from human by orthology)

Regulation collected from pathway and interaction resources:
- A0A0G2JSI8 regulates transcription of [this gene product] [HTRIdb; PMID 20610535]
- E2f4 regulates transcription of [this gene product] [HTRIdb; PMID 17531812]
- Yy1 induces transcription of [this gene product] [DoRothEA-A, ENCODE-proximal, HOCOMOCO, ORegAnno, DoRothEA confidence A; PMID 22951020]

Target: Mrpl46
Identifier: Q5RK00
Protein name: Large ribosomal subunit protein mL46